# Protein modification > phosphorylation

Organism: Actinidia chinensis
Source: MapMan bin assignment (PLAZA 5.0)

Protein modification > phosphorylation > TKL protein kinase superfamily (550):
Actinidia00048, Actinidia00067, Actinidia00316, Actinidia00413, Actinidia00431, Actinidia00527, Actinidia00551, Actinidia00790, Actinidia00876, Actinidia00909, Actinidia01002, Actinidia01058, Actinidia01126, Actinidia01149, Actinidia01180, Actinidia01311, Actinidia01378, Actinidia01645, Actinidia01741, Actinidia01742, Actinidia01876, Actinidia01878, Actinidia01920, Actinidia01939, Actinidia02011,
Actinidia02017, Actinidia02036, Actinidia02069, Actinidia02406, Actinidia02407, Actinidia02423, Actinidia02432, Actinidia02473, Actinidia02475, Actinidia02476, Actinidia02665, Actinidia02915, Actinidia02944, Actinidia02997, Actinidia03093, Actinidia03114, Actinidia03309, Actinidia03312, Actinidia03320, Actinidia03331, Actinidia03333, Actinidia03410, Actinidia03426, Actinidia03589, Actinidia03600,
Actinidia03639, Actinidia03653, Actinidia03890, Actinidia03931, Actinidia04000, Actinidia04044, Actinidia04134, Actinidia04218, Actinidia04258, Actinidia04296, Actinidia04858, Actinidia04864, Actinidia04924, Actinidia04984, Actinidia05254, Actinidia05275, Actinidia05316, Actinidia05338, Actinidia05356, Actinidia05358, Actinidia05392, Actinidia05527, Actinidia05555, Actinidia05597, Actinidia05638,
Actinidia05641, Actinidia05732, Actinidia05805, Actinidia05876, Actinidia05922, Actinidia06008, Actinidia06181, Actinidia06477, Actinidia06491, Actinidia06508, Actinidia06576, Actinidia06604, Actinidia06839, Actinidia07002, Actinidia07033, Actinidia07040, Actinidia07150, Actinidia07155, Actinidia07156, Actinidia07274, Actinidia07287, Actinidia07327, Actinidia07369, Actinidia07414, Actinidia07488,
Actinidia07559, Actinidia07564, Actinidia07567, Actinidia07568, Actinidia07586, Actinidia07646, Actinidia07661, Actinidia07737, Actinidia07782, Actinidia07910, Actinidia08078, Actinidia08145, Actinidia08177, Actinidia08450, Actinidia08553, Actinidia08616, Actinidia08710, Actinidia08711, Actinidia08795, Actinidia08943, Actinidia09022, Actinidia09073, Actinidia09235, Actinidia09261, Actinidia09262,
Actinidia09263, Actinidia09264, Actinidia09351, Actinidia09366, Actinidia09383, Actinidia09394, Actinidia09424, Actinidia09485, Actinidia09514, Actinidia09571, Actinidia09617, Actinidia09733, Actinidia09884, Actinidia09889, Actinidia10008, Actinidia10020, Actinidia10107, Actinidia10174, Actinidia10251, Actinidia10252, Actinidia10284, Actinidia10403, Actinidia10869, Actinidia11114, Actinidia11181,
Actinidia11182, Actinidia11191, Actinidia11276, Actinidia11277, Actinidia11302, Actinidia11322, Actinidia11333, Actinidia11393, Actinidia11460, Actinidia11466, Actinidia11484, Actinidia11485, Actinidia11497, Actinidia11509, Actinidia11559, Actinidia11632, Actinidia11634, Actinidia11716, Actinidia11783, Actinidia11868, Actinidia11922, Actinidia11944, Actinidia12013, Actinidia12020, Actinidia12103,
Actinidia12109, Actinidia12118, Actinidia12253, Actinidia12303, Actinidia12437, Actinidia12447, Actinidia12615, Actinidia12701, Actinidia12825, Actinidia12939, Actinidia13074, Actinidia13088, Actinidia13207, Actinidia13243, Actinidia13391, Actinidia13493, Actinidia13512, Actinidia13516, Actinidia13547, Actinidia13603, Actinidia13604, Actinidia13741, Actinidia13938, Actinidia14062, Actinidia14144,
Actinidia14190, Actinidia14212, Actinidia14392, Actinidia14463, Actinidia14528, Actinidia14551, Actinidia14556, Actinidia14606, Actinidia14713, Actinidia14922, Actinidia15068, Actinidia15144, Actinidia15193, Actinidia15195, Actinidia15196, Actinidia15197, Actinidia15198, Actinidia15210, Actinidia15215, Actinidia15283, Actinidia15285, Actinidia15333, Actinidia15486, Actinidia15500, Actinidia15501,
Actinidia15758, Actinidia15834, Actinidia15981, Actinidia16235, Actinidia16402, Actinidia16460, Actinidia16470, Actinidia16535, Actinidia16553, Actinidia16594, Actinidia16595, Actinidia16596, Actinidia16597, Actinidia16676, Actinidia16728, Actinidia16764, Actinidia16785, Actinidia16790, Actinidia16794, Actinidia16928, Actinidia17049, Actinidia17050, Actinidia17111, Actinidia17136, Actinidia17187,
Actinidia17189, Actinidia17238, Actinidia17283, Actinidia17367, Actinidia17372, Actinidia17392, Actinidia17398, Actinidia17459, Actinidia17460, Actinidia17643, Actinidia17970, Actinidia17997, Actinidia18029, Actinidia18052, Actinidia18055, Actinidia18056, Actinidia18058, Actinidia18059, Actinidia18060, Actinidia18061, Actinidia18063, Actinidia18066, Actinidia18090, Actinidia18101, Actinidia18231,
Actinidia18368, Actinidia18405, Actinidia18455, Actinidia18576, Actinidia18867, Actinidia18903, Actinidia18923, Actinidia19137, Actinidia19154, Actinidia19155, Actinidia19176, Actinidia19270, Actinidia19272, Actinidia19344, Actinidia19358, Actinidia19365, Actinidia19598, Actinidia19599, Actinidia19658, Actinidia19696, Actinidia19719, Actinidia19798, Actinidia19808, Actinidia20027, Actinidia20065,
Actinidia20322, Actinidia20376, Actinidia20456, Actinidia20537, Actinidia20572, Actinidia20723, Actinidia20767, Actinidia20789, Actinidia20801, Actinidia20855, Actinidia20900, Actinidia20917, Actinidia20983, Actinidia21085, Actinidia21086, Actinidia21274, Actinidia21281, Actinidia21605, Actinidia21717, Actinidia21763, Actinidia21794, Actinidia21847, Actinidia21853, Actinidia21897, Actinidia21898,
Actinidia21940, Actinidia22011, Actinidia22138, Actinidia22312, Actinidia22335, Actinidia22344, Actinidia22354, Actinidia22417, Actinidia22427, Actinidia22570, Actinidia22581, Actinidia22668, Actinidia22713, Actinidia22790, Actinidia22903, Actinidia22933, Actinidia22997, Actinidia23027, Actinidia23088, Actinidia23153, Actinidia23313, Actinidia23329, Actinidia23377, Actinidia23602, Actinidia23603,
Actinidia23611, Actinidia23699, Actinidia23726, Actinidia23774, Actinidia23919, Actinidia23921, Actinidia24119, Actinidia24121, Actinidia24263, Actinidia24294, Actinidia24482, Actinidia24525, Actinidia24537, Actinidia24538, Actinidia24651, Actinidia24663, Actinidia24865, Actinidia25032, Actinidia25046, Actinidia25119, Actinidia25239, Actinidia25291, Actinidia25688, Actinidia25733, Actinidia25737,
Actinidia25768, Actinidia25772, Actinidia25774, Actinidia25860, Actinidia25889, Actinidia25926, Actinidia26044, Actinidia26065, Actinidia26125, Actinidia26127, Actinidia26305, Actinidia26332, Actinidia26350, Actinidia26374, Actinidia26407, Actinidia26434, Actinidia26488, Actinidia26493, Actinidia26873, Actinidia27384, Actinidia27500, Actinidia27806, Actinidia27902, Actinidia28068, Actinidia28239,
Actinidia28512, Actinidia28588, Actinidia28606, Actinidia28745, Actinidia28760, Actinidia28820, Actinidia28858, Actinidia28963, Actinidia29000, Actinidia29033, Actinidia29327, Actinidia29406, Actinidia29429, Actinidia29435, Actinidia29451, Actinidia29567, Actinidia29730, Actinidia29783, Actinidia29850, Actinidia29903, Actinidia30028, Actinidia30074, Actinidia30084, Actinidia30093, Actinidia30112,
Actinidia30168, Actinidia30173, Actinidia30239, Actinidia30342, Actinidia30373, Actinidia30612, Actinidia30662, Actinidia30987, Actinidia31011, Actinidia31189, Actinidia31291, Actinidia31385, Actinidia31442, Actinidia31485, Actinidia31676, Actinidia31915, Actinidia32026, Actinidia32101, Actinidia32165, Actinidia32356, Actinidia32357, Actinidia32360, Actinidia32377, Actinidia32428, Actinidia32525,
Actinidia32542, Actinidia32565, Actinidia33016, Actinidia33062, Actinidia33089, Actinidia33095, Actinidia33170, Actinidia33299, Actinidia33363, Actinidia33366, Actinidia33519, Actinidia33551, Actinidia33634, Actinidia33753, Actinidia33838, Actinidia33898, Actinidia34132, Actinidia34186, Actinidia34409, Actinidia34424, Actinidia34425, Actinidia34502, Actinidia34637, Actinidia35096, Actinidia35122,
Actinidia35155, Actinidia35184, Actinidia35402, Actinidia35539, Actinidia35582, Actinidia35585, Actinidia35593, Actinidia35693, Actinidia35733, Actinidia35827, Actinidia35904, Actinidia35942, Actinidia35947, Actinidia36081, Actinidia36101, Actinidia36246, Actinidia36251, Actinidia36286, Actinidia36303, Actinidia36399, Actinidia36543, Actinidia36550, Actinidia36636, Actinidia36873, Actinidia37153,
Actinidia37199, Actinidia37200, Actinidia37207, Actinidia37347, Actinidia37418, Actinidia37565, Actinidia37575, Actinidia37577, Actinidia37586, Actinidia37587, Actinidia37597, Actinidia37643, Actinidia37660, Actinidia37714, Actinidia37808, Actinidia37938, Actinidia38069, Actinidia38327, Actinidia38367, Actinidia38429, Actinidia38527, Actinidia38535, Actinidia38569, Actinidia38587, Actinidia38591,
Actinidia38654, Actinidia38699, Actinidia38838, Actinidia38861, Actinidia38972, Actinidia39000, Actinidia39097, Actinidia39118, Actinidia39260, Actinidia39295, Actinidia39354, Actinidia39413, Actinidia39533, Actinidia39594, Actinidia39640, Actinidia39726, Actinidia39849, Actinidia39871, Actinidia39883, Actinidia39952, Actinidia39981, Actinidia40041, Actinidia40128, Actinidia40370, Actinidia40380

Protein modification > phosphorylation > protein kinase (CDC7) (1):
- Actinidia31498

Protein modification > phosphorylation > protein kinase (Haspin) (1):
Actinidia11678

Protein modification > phosphorylation > bifunctional protein kinase and mRNA endoribonuclease (IRE) (4):
- Actinidia17063
- Actinidia17336
- Actinidia15511
- Actinidia22889

Protein modification > phosphorylation > protein kinase (NAK) (3):
- Actinidia10431
- Actinidia18962
- Actinidia21571

Protein modification > phosphorylation > protein kinase (NEK) (7):
Actinidia06887, Actinidia07273, Actinidia09363, Actinidia20287, Actinidia21139, Actinidia24779, Actinidia33533

Protein modification > phosphorylation > protein kinase (SCY1) (2):
- Actinidia03530
- Actinidia29376

Protein modification > phosphorylation > protein kinase (TTK) (1):
Actinidia29443

Protein modification > phosphorylation > protein kinase (ULK) (5):
- Actinidia13825
- Actinidia06657
- Actinidia38803
- Actinidia21879
- Actinidia21649

Protein modification > phosphorylation > protein kinase (VPS15) (1):
- Actinidia17515

Protein modification > phosphorylation > protein kinase (WEE) (1):
- Actinidia24840

Protein modification > phosphorylation > STE protein kinase superfamily (51):
- Actinidia11517
- Actinidia36858
- Actinidia10766
- Actinidia14571
- Actinidia23509
- Actinidia25986
- Actinidia20878
- Actinidia34463
- Actinidia16155
- Actinidia39073
- Actinidia25994
- Actinidia25492
- Actinidia39775
- Actinidia39699
- Actinidia00224
- Actinidia08506
- Actinidia23498
- Actinidia05079
- Actinidia29436
- Actinidia09723
- Actinidia11616
- Actinidia22197
- Actinidia15269
- Actinidia20079
- Actinidia27163
- Actinidia31535
- Actinidia33815
- Actinidia04311
- Actinidia35768
- Actinidia05705
- Actinidia36093
- Actinidia21856
- Actinidia11336
- Actinidia03498
- Actinidia06016
- Actinidia29042
- Actinidia25233
- Actinidia32257
- Actinidia27288
- Actinidia26613
- Actinidia28648
- Actinidia17512
- Actinidia00634
- Actinidia09775
- Actinidia09057
- Actinidia33847
- Actinidia28105
- Actinidia04164
- Actinidia34137
- Actinidia30982
- Actinidia22601

Protein modification > phosphorylation > protein kinase (TLK) (2):
Actinidia12899, Actinidia12898

Protein modification > phosphorylation > atypical protein kinase (RIO) (2):
Actinidia08869, Actinidia18384

Protein modification > phosphorylation > atypical protein kinase (ABC1) (20):
- Actinidia07789
- Actinidia09796
- Actinidia11816
- Actinidia14143
- Actinidia14155
- Actinidia15532
- Actinidia17100
- Actinidia17170
- Actinidia24052
- Actinidia25610
- Actinidia25875
- Actinidia28224
- Actinidia28887
- Actinidia29564
- Actinidia33364
- Actinidia35202
- Actinidia35285
- Actinidia38269
- Actinidia39957
- Actinidia40422

Protein modification > phosphorylation > bifunctional cGMP-dependent protein kinase and phosphatase (PKG) (3):
Actinidia09438, Actinidia20405, Actinidia23458

Protein modification > phosphorylation > protein tyrosine phosphatase (PTP) superfamily (8):
Actinidia02597 Actinidia06835 Actinidia07225 Actinidia09063 Actinidia09750 Actinidia10796 Actinidia13732 Actinidia24190

Protein modification > phosphorylation > protein serine/threonine phosphatase superfamily (147):
Actinidia00028 Actinidia00116 Actinidia00393 Actinidia00694 Actinidia01204 Actinidia01850 Actinidia01943 Actinidia02371 Actinidia02515 Actinidia02551 Actinidia02654 Actinidia02922 Actinidia03282 Actinidia03297 Actinidia03387 Actinidia03552 Actinidia03599 Actinidia04108 Actinidia04378 Actinidia04671 Actinidia05309 Actinidia05838 Actinidia05944 Actinidia06382 Actinidia06450
Actinidia06801 Actinidia06850 Actinidia07038 Actinidia07283 Actinidia07392 Actinidia08940 Actinidia09021 Actinidia09397 Actinidia09531 Actinidia09876 Actinidia10527 Actinidia10806 Actinidia11068 Actinidia11189 Actinidia11344 Actinidia12000 Actinidia12129 Actinidia12799 Actinidia13141 Actinidia13274 Actinidia13366 Actinidia13533 Actinidia13890 Actinidia13946 Actinidia14263
Actinidia14305 Actinidia14633 Actinidia14637 Actinidia14869 Actinidia15103 Actinidia15181 Actinidia15592 Actinidia15706 Actinidia16261 Actinidia16634 Actinidia16635 Actinidia16677 Actinidia16838 Actinidia16949 Actinidia17272 Actinidia17410 Actinidia18038 Actinidia18046 Actinidia18489 Actinidia18871 Actinidia19333 Actinidia19730 Actinidia19845 Actinidia19960 Actinidia20332
Actinidia21363 Actinidia21501 Actinidia21505 Actinidia21509 Actinidia21746 Actinidia21825 Actinidia22274 Actinidia22620 Actinidia22860 Actinidia22943 Actinidia23200 Actinidia23224 Actinidia23268 Actinidia23677 Actinidia23916 Actinidia23943 Actinidia23998 Actinidia24257 Actinidia24290 Actinidia24922 Actinidia25331 Actinidia25950 Actinidia28054 Actinidia28250 Actinidia28611
Actinidia28918 Actinidia29195 Actinidia29322 Actinidia30338 Actinidia30426 Actinidia30463 Actinidia30777 Actinidia31322 Actinidia31585 Actinidia31718 Actinidia32032 Actinidia32137 Actinidia32166 Actinidia32485 Actinidia32527 Actinidia32635 Actinidia32656 Actinidia33724 Actinidia33962 Actinidia34205 Actinidia34377 Actinidia34429 Actinidia34681 Actinidia34744 Actinidia34756
Actinidia34798 Actinidia35485 Actinidia35687 Actinidia37057 Actinidia37439 Actinidia37912 Actinidia38582 Actinidia38739 Actinidia38881 Actinidia38937 Actinidia38944 Actinidia39121 Actinidia39306 Actinidia39323 Actinidia39358 Actinidia39700 Actinidia39822 Actinidia39994 Actinidia40243 Actinidia40257 Actinidia40360 Actinidia40383

Protein modification > phosphorylation > protein aspartate phosphatase superfamily (25):
- Actinidia00952
- Actinidia03384
- Actinidia04291
- Actinidia04815
- Actinidia05365
- Actinidia05370
- Actinidia05613
- Actinidia07670
- Actinidia08074
- Actinidia09600
- Actinidia13939
- Actinidia16135
- Actinidia16743
- Actinidia17590
- Actinidia19492
- Actinidia20727
- Actinidia20735
- Actinidia30651
- Actinidia34003
- Actinidia35392
- Actinidia35610
- Actinidia38334
- Actinidia38430
- Actinidia39017
- Actinidia39547

Protein modification > phosphorylation > protein dual-specifity phosphatase families (7):
- Actinidia00089
- Actinidia25530
- Actinidia37025
- Actinidia10792
- Actinidia17958
- Actinidia01362
- Actinidia34346

Protein modification > phosphorylation > CMGC protein kinase superfamily (106):
- Actinidia32466
- Actinidia31489
- Actinidia33252
- Actinidia17354
- Actinidia33736
- Actinidia33923
- Actinidia40224
- Actinidia36828
- Actinidia22681
- Actinidia21234
- Actinidia14320
- Actinidia00082
- Actinidia21625
- Actinidia12720
- Actinidia11438
- Actinidia25598
- Actinidia19754
- Actinidia08520
- Actinidia09687
- Actinidia07648
- Actinidia23024
- Actinidia18904
- Actinidia16179
- Actinidia23429
- Actinidia11990
- Actinidia30030
- Actinidia13303
- Actinidia06109
- Actinidia26177
- Actinidia34653
- Actinidia38300
- Actinidia37996
- Actinidia28444
- Actinidia28973
- Actinidia17118
- Actinidia01364
- Actinidia14746
- Actinidia14687
- Actinidia10050
- Actinidia25922
- Actinidia26185
- Actinidia04861
- Actinidia09991
- Actinidia20014
- Actinidia00873
- Actinidia01613
- Actinidia05781
- Actinidia06012
- Actinidia32829
- Actinidia08122
- Actinidia03413
- Actinidia37693
- Actinidia24165
- Actinidia12637
- Actinidia30668
- Actinidia37281
- Actinidia07199
- Actinidia32824
- Actinidia30288
- Actinidia29003
- Actinidia33438
- Actinidia29026
- Actinidia17085
- Actinidia10185
- Actinidia35592
- Actinidia16640
- Actinidia20390
- Actinidia12281
- Actinidia11162
- Actinidia08965
- Actinidia35119
- Actinidia01956
- Actinidia01622
- Actinidia37605
- Actinidia21364
- Actinidia29703
- Actinidia11205
- Actinidia22480
- Actinidia08893
- Actinidia33345
- Actinidia16782
- Actinidia03761
- Actinidia01267
- Actinidia27368
- Actinidia23382
- Actinidia16441
- Actinidia18409
- Actinidia31301
- Actinidia02681
- Actinidia25764
- Actinidia18158
- Actinidia22892
- Actinidia01666
- Actinidia14853
- Actinidia17940
- Actinidia11026
- Actinidia10949
- Actinidia04555
- Actinidia00817
- Actinidia16519
- Actinidia30944
- Actinidia33805
- Actinidia36439
- Actinidia38993
- Actinidia39516
- Actinidia10867

Protein modification > phosphorylation > CK protein kinase superfamily (27):
Actinidia01183, Actinidia06297, Actinidia06858, Actinidia07309, Actinidia07402, Actinidia09004, Actinidia09532, Actinidia14671, Actinidia16952, Actinidia21706, Actinidia21774, Actinidia22084, Actinidia25241, Actinidia26045, Actinidia26070, Actinidia30153, Actinidia32162, Actinidia32664, Actinidia32699, Actinidia32700, Actinidia38456, Actinidia39098, Actinidia39138, Actinidia39364, Actinidia39708,
Actinidia39909, Actinidia40045

Protein modification > phosphorylation > CAMK protein kinase superfamily (81):
- Actinidia00461
- Actinidia00991
- Actinidia01462
- Actinidia01847
- Actinidia02286
- Actinidia02579
- Actinidia03346
- Actinidia03736
- Actinidia04123
- Actinidia04290
- Actinidia04404
- Actinidia05386
- Actinidia06193
- Actinidia06996
- Actinidia06999
- Actinidia07130
- Actinidia07164
- Actinidia07867
- Actinidia07953
- Actinidia08685
- Actinidia08915
- Actinidia09788
- Actinidia11520
- Actinidia11579
- Actinidia11613
- Actinidia12062
- Actinidia12067
- Actinidia12137
- Actinidia12975
- Actinidia13188
- Actinidia13447
- Actinidia14510
- Actinidia15459
- Actinidia16338
- Actinidia16786
- Actinidia16787
- Actinidia17326
- Actinidia17443
- Actinidia17568
- Actinidia17808
- Actinidia17960
- Actinidia17991
- Actinidia18509
- Actinidia19994
- Actinidia20449
- Actinidia20578
- Actinidia20785
- Actinidia21976
- Actinidia22296
- Actinidia22704
- Actinidia22975
- Actinidia23179
- Actinidia23651
- Actinidia23990
- Actinidia24127
- Actinidia24800
- Actinidia25483
- Actinidia25580
- Actinidia25915
- Actinidia27349
- Actinidia27728
- Actinidia28093
- Actinidia28095
- Actinidia28517
- Actinidia28849
- Actinidia29094
- Actinidia29650
- Actinidia31187
- Actinidia32560
- Actinidia32906
- Actinidia33101
- Actinidia34072
- Actinidia36504
- Actinidia36585
- Actinidia37770
- Actinidia37878
- Actinidia38199
- Actinidia38560
- Actinidia40054
- Actinidia40250
- Actinidia40480

Protein modification > phosphorylation > AGC protein kinase superfamily (40):
- Actinidia03555
- Actinidia03630
- Actinidia04993
- Actinidia05446
- Actinidia05991
- Actinidia06711
- Actinidia06884
- Actinidia07094
- Actinidia07308
- Actinidia08424
- Actinidia09074
- Actinidia11500
- Actinidia11911
- Actinidia12330
- Actinidia12645
- Actinidia13566
- Actinidia15314
- Actinidia16306
- Actinidia18562
- Actinidia20596
- Actinidia22007
- Actinidia22632
- Actinidia23278
- Actinidia23783
- Actinidia25022
- Actinidia26117
- Actinidia28958
- Actinidia29323
- Actinidia30385
- Actinidia32502
- Actinidia32568
- Actinidia33670
- Actinidia34555
- Actinidia35410
- Actinidia37142
- Actinidia37682
- Actinidia38743
- Actinidia39704
- Actinidia40046
- Actinidia40450

Protein modification > phosphorylation > protein kinase (Aurora) (4):
Actinidia01215 Actinidia12274 Actinidia18209 Actinidia14691

Protein modification > phosphorylation > protein kinase (BUB) (1):
- Actinidia30466

Protein modification > phosphorylation > protein kinase (BUD32) (5):
Actinidia21134, Actinidia21133, Actinidia09114, Actinidia00788, Actinidia24914

Identifier: 18.4
Parent bin: Protein modification
Child terms with annotated genes: Protein modification > phosphorylation > TKL protein kinase superfamily (550); Protein modification > phosphorylation > protein kinase (CDC7) (1); Protein modification > phosphorylation > protein kinase (Haspin) (1); Protein modification > phosphorylation > bifunctional protein kinase and mRNA endoribonuclease (IRE) (4); Protein modification > phosphorylation > protein kinase (NAK) (3); Protein modification > phosphorylation > protein kinase (NEK) (7); Protein modification > phosphorylation > protein kinase (SCY1) (2); Protein modification > phosphorylation > protein kinase (TTK) (1); Protein modification > phosphorylation > protein kinase (ULK) (5); Protein modification > phosphorylation > protein kinase (VPS15) (1); Protein modification > phosphorylation > protein kinase (WEE) (1); Protein modification > phosphorylation > STE protein kinase superfamily (51); Protein modification > phosphorylation > protein kinase (TLK) (2); Protein modification > phosphorylation > atypical protein kinase (RIO) (2); Protein modification > phosphorylation > atypical protein kinase (ABC1) (20); Protein modification > phosphorylation > bifunctional cGMP-dependent protein kinase and phosphatase (PKG) (3); Protein modification > phosphorylation > protein tyrosine phosphatase (PTP) superfamily (8); Protein modification > phosphorylation > protein serine/threonine phosphatase superfamily (147); Protein modification > phosphorylation > protein aspartate phosphatase superfamily (25); Protein modification > phosphorylation > protein dual-specifity phosphatase families (7); Protein modification > phosphorylation > CMGC protein kinase superfamily (106); Protein modification > phosphorylation > CK protein kinase superfamily (27); Protein modification > phosphorylation > CAMK protein kinase superfamily (81); Protein modification > phosphorylation > AGC protein kinase superfamily (40); Protein modification > phosphorylation > protein kinase (Aurora) (4); Protein modification > phosphorylation > protein kinase (BUB) (1); Protein modification > phosphorylation > protein kinase (BUD32) (5)
